EMBL GEMs Prevotella oryzae DSM 17970: Amino Acid Metabolism
Organism: Prevotella oryzae DSM 17970
7 reactions and 5 genes.
The model file names no subsystems; reactions are grouped by the subsystem or pathway that their identifiers have in BiGG, VMH, KEGG or MetaCyc, so a group may be only a fragment of its pathway.

- L-Alanine + H2O + Nicotinamide adenine dinucleotide -> H+ + Nicotinamide adenine dinucleotide - reduced + Ammonium + Pyruvate in the cytosol. L-alanine dehydrogenase (EC 1.4.1.1), encoded by WP_036876690.1.
- L-Aspartate 4-semialdehyde + H+ + Nicotinamide adenine dinucleotide phosphate - reduced + Putrescine -> H2O + Nicotinamide adenine dinucleotide phosphate + Carboxyspermidine in the cytosol. Carboxyspermidine dehydrogenase (EC 1.5.1.43), encoded by WP_036875888.1.
- H+ + Carboxyspermidine -> CO2 + Spermidine in the cytosol. Carboxynorspermidine decarboxylase (EC 4.1.1.96), encoded by WP_036876823.1.
- LL-2,6-Diaminoheptanedioate + 2-Oxoglutarate -> L-Glutamate + H+ + H2O + 2,3,4,5-Tetrahydrodipicolinate in the cytosol. LL-diaminopimelate aminotransferase (EC 2.6.1.83), encoded by WP_036879920.1.
- ATP + Coenzyme A + 4-Hydroxyphenylacetate -> AMP + Diphosphate + 4 Hydroxyphenylacetyl CoA C29H42N7O18P3S in the cytosol. Phenylacetate-CoA ligase (hydroxyphenylacetate) (EC 6.2.1.-), encoded by WP_036880283.1.
- ATP + Coenzyme A + Indole 3 acetate -> AMP + Diphosphate + S-2-(indol-3-yl)acetyl-CoA in the cytosol. Phenylacetate-CoA ligase (indoleacetate), encoded by WP_036880283.1.
- L-Homoserine + O-Phospho-L-serine -> O-Phospho-L-homoserine + L-Serine in the cytosol. Phosphoserine:homoserine phosphotransferase, no gene assigned.

Genes: WP_036876690.1, WP_036876823.1, WP_036875888.1, WP_036879920.1, WP_036880283.1